STAT6: predicted functional interactions
Reactome functional interaction network. Organism: Homo sapiens.

STAT6 has a predicted functional interaction (classifier score) with EP300 (0.92), JUN (0.88), LITAF (0.91), STAT2 (0.89), STAT3 (0.92), STAT4 (0.89), STAT5A (0.88).